# DNA damage response > homologous recombination repair (HR) > BRCC DNA-damage response complex

Organism: Micromonas commoda
Source: MapMan bin assignment (PLAZA 5.0)

DNA damage response > homologous recombination repair (HR) > BRCC DNA-damage response complex > component BRCA2 (1):
MCO02G178

DNA damage response > homologous recombination repair (HR) > BRCC DNA-damage response complex > component RAD51 (1):
- MCO07G081

Identifier: 14.3.2
Parent bin: DNA damage response > homologous recombination repair (HR)
Child terms with annotated genes: DNA damage response > homologous recombination repair (HR) > BRCC DNA-damage response complex > component BRCA2 (1); DNA damage response > homologous recombination repair (HR) > BRCC DNA-damage response complex > component RAD51 (1)
